Transport, Inner Membrane in Methylibium petroleiphilum PM1
Subsystem of EMBL GEMs Methylibium petroleiphilum PM1, a genome-scale metabolic model of Methylibium petroleiphilum PM1. It holds 155 reactions and 67 genes.
The model file names no subsystems; reactions are grouped by the subsystem or pathway that their identifiers have in BiGG, VMH, KEGG or MetaCyc, so a group may be only a fragment of its pathway.

1. 1,2 diacylglycerol transport via flipping (periplasm to cytoplasm, n-C16:1) (12DGR161tipp)
   1,2-Diacyl-sn-glycerol (dihexadec-9-enoyl, n-C16:1) [periplasm] -> 1,2-Diacyl-sn-glycerol (dihexadec-9-enoyl, n-C16:1) [cytosol]

2. 2-Acyl-sn-glycero-3-phosphatidate (n-C12:0) transporter via facilitated diffusion (periplasm) (2AGPA120tipp)
   2-dodecanoyl-sn-glycerol 3-phosphate [periplasm] -> 2-dodecanoyl-sn-glycerol 3-phosphate [cytosol]
   Genes: WP_011829053.1 or WP_011831136.1

3. 2-Acyl-sn-glycero-3-phosphatidate (n-C14:0) transporter via facilitated diffusion (periplasm) (2AGPA140tipp)
   2-tetradecanoyl-sn-glycerol 3-phosphate [periplasm] -> 2-tetradecanoyl-sn-glycerol 3-phosphate [cytosol]
   Genes: WP_011829053.1 or WP_011831136.1

4. 2-Acyl-sn-glycero-3-phosphatidate (n-C14:1) transporter via facilitated diffusion (periplasm) (2AGPA141tipp)
   2-tetradec-7-enoyl-sn-glycerol 3-phosphate [periplasm] -> 2-tetradec-7-enoyl-sn-glycerol 3-phosphate [cytosol]
   Genes: WP_011829053.1 or WP_011831136.1

5. 2-Acyl-sn-glycero-3-phosphatidate (n-C16:0) transporter via facilitated diffusion (periplasm) (2AGPA160tipp)
   2-hexadecanoyl-sn-glycerol 3-phosphate [periplasm] -> 2-hexadecanoyl-sn-glycerol 3-phosphate [cytosol]
   Genes: WP_011829053.1 or WP_011831136.1

6. 2-Acyl-sn-glycero-3-phosphatidate (n-C16:1) transporter via facilitated diffusion (periplasm) (2AGPA161tipp)
   2-hexadec-9-enoyl-sn-glycerol 3-phosphate [periplasm] -> 2-hexadec-9-enoyl-sn-glycerol 3-phosphate [cytosol]
   Genes: WP_011829053.1 or WP_011831136.1

7. 2-Acyl-sn-glycero-3-phosphatidate (n-C18:0) transporter via facilitated diffusion (periplasm) (2AGPA180tipp)
   2-octadecanoyl-sn-glycerol 3-phosphate [periplasm] -> 2-octadecanoyl-sn-glycerol 3-phosphate [cytosol]
   Genes: WP_011829053.1 or WP_011831136.1

8. 2-Acyl-sn-glycero-3-phosphatidate (n-C18:1) transporter via facilitated diffusion (periplasm) (2AGPA181tipp)
   2-octadec-11-enoyl-sn-glycerol 3-phosphate [periplasm] -> 2-octadec-11-enoyl-sn-glycerol 3-phosphate [cytosol]
   Genes: WP_011829053.1 or WP_011831136.1

9. 2-Acyl-sn-glycero-3-phosphoethanolamine (n-C12:0) transporter via facilitated diffusion (periplasm) (2AGPE120tipp)
   2-Acyl-sn-glycero-3-phosphoethanolamine (n-C12:0) [periplasm] -> 2-Acyl-sn-glycero-3-phosphoethanolamine (n-C12:0) [cytosol]
   Genes: WP_011829053.1 or WP_011831136.1

10. 2-Acyl-sn-glycero-3-phosphoethanolamine (n-C14:0) transporter via facilitated diffusion (periplasm) (2AGPE140tipp)
   2-Acyl-sn-glycero-3-phosphoethanolamine (n-C14:0) [periplasm] -> 2-Acyl-sn-glycero-3-phosphoethanolamine (n-C14:0) [cytosol]
   Genes: WP_011829053.1 or WP_011831136.1

11. 2-Acyl-sn-glycero-3-phosphoethanolamine (n-C14:1) transporter via facilitated diffusion (periplasm) (2AGPE141tipp)
   2-Acyl-sn-glycero-3-phosphoethanolamine (n-C14:1) [periplasm] -> 2-Acyl-sn-glycero-3-phosphoethanolamine (n-C14:1) [cytosol]
   Genes: WP_011829053.1 or WP_011831136.1

12. 2-Acyl-sn-glycero-3-phosphoethanolamine (n-C16:0) transporter via facilitated diffusion (periplasm) (2AGPE160tipp)
   2-Acyl-sn-glycero-3-phosphoethanolamine (n-C16:0) [periplasm] -> 2-Acyl-sn-glycero-3-phosphoethanolamine (n-C16:0) [cytosol]
   Genes: WP_011829053.1 or WP_011831136.1

13. 2-Acyl-sn-glycero-3-phosphoethanolamine (n-C16:1) transporter via facilitated diffusion (periplasm) (2AGPE161tipp)
   2-Acyl-sn-glycero-3-phosphoethanolamine (n-C16:1) [periplasm] -> 2-Acyl-sn-glycero-3-phosphoethanolamine (n-C16:1) [cytosol]
   Genes: WP_011829053.1 or WP_011831136.1

14. 2-Acyl-sn-glycero-3-phosphoethanolamine (n-C18:0) transporter via facilitated diffusion (periplasm) (2AGPE180tipp)
   2-Acyl-sn-glycero-3-phosphoethanolamine (n-C18:0) [periplasm] -> 2-Acyl-sn-glycero-3-phosphoethanolamine (n-C18:0) [cytosol]
   Genes: WP_011829053.1 or WP_011831136.1

15. 2-Acyl-sn-glycero-3-phosphoethanolamine (n-C18:1) transporter via facilitated diffusion (periplasm) (2AGPE181tipp)
   2-Acyl-sn-glycero-3-phosphoethanolamine (n-C18:1) [periplasm] -> 2-Acyl-sn-glycero-3-phosphoethanolamine (n-C18:1) [cytosol]
   Genes: WP_011829053.1 or WP_011831136.1

16. 2-Acyl-sn-glycero-3-phosphoglycerol (n-C12:0) transporter via facilitated diffusion (periplasm) (2AGPG120tipp)
   2-Acyl-sn-glycero-3-phosphoglycerol (n-C12:0) [periplasm] -> 2-Acyl-sn-glycero-3-phosphoglycerol (n-C12:0) [cytosol]
   Genes: WP_011829053.1 or WP_011831136.1

17. 2-Acyl-sn-glycero-3-phosphoglycerol (n-C14:0) transporter via facilitated diffusion (periplasm) (2AGPG140tipp)
   2-Acyl-sn-glycero-3-phosphoglycerol (n-C14:0) [periplasm] -> 2-Acyl-sn-glycero-3-phosphoglycerol (n-C14:0) [cytosol]
   Genes: WP_011829053.1 or WP_011831136.1

18. 2-Acyl-sn-glycero-3-phosphoglycerol (n-C14:1) transporter via facilitated diffusion (periplasm) (2AGPG141tipp)
   2-Acyl-sn-glycero-3-phosphoglycerol (n-C14:1) [periplasm] -> 2-Acyl-sn-glycero-3-phosphoglycerol (n-C14:1) [cytosol]
   Genes: WP_011829053.1 or WP_011831136.1

19. 2-Acyl-sn-glycero-3-phosphoglycerol (n-C16:0) transporter via facilitated diffusion (periplasm) (2AGPG160tipp)
   2-Acyl-sn-glycero-3-phosphoglycerol (n-C16:0) [periplasm] -> 2-Acyl-sn-glycero-3-phosphoglycerol (n-C16:0) [cytosol]
   Genes: WP_011829053.1 or WP_011831136.1

20. 2-Acyl-sn-glycero-3-phosphoglycerol (n-C16:1) transporter via facilitated diffusion (periplasm) (2AGPG161tipp)
   2-Acyl-sn-glycero-3-phosphoglycerol (n-C16:1) [periplasm] -> 2-Acyl-sn-glycero-3-phosphoglycerol (n-C16:1) [cytosol]
   Genes: WP_011829053.1 or WP_011831136.1

21. 2-Acyl-sn-glycero-3-phosphoglycerol (n-C18:0) transporter via facilitated diffusion (periplasm) (2AGPG180tipp)
   2-Acyl-sn-glycero-3-phosphoglycerol (n-C18:0) [periplasm] -> 2-Acyl-sn-glycero-3-phosphoglycerol (n-C18:0) [cytosol]
   Genes: WP_011829053.1 or WP_011831136.1

22. 2-Acyl-sn-glycero-3-phosphoglycerol (n-C18:1) transporter via facilitated diffusion (periplasm) (2AGPG181tipp)
   2-Acyl-sn-glycero-3-phosphoglycerol (n-C18:1) [periplasm] -> 2-Acyl-sn-glycero-3-phosphoglycerol (n-C18:1) [cytosol]
   Genes: WP_011829053.1 or WP_011831136.1

23. 2DHGLCNkt tpp (2DHGLCNkt_tpp)
   H+ [periplasm] + 2-Dehydro-D-gluconate [periplasm] -> H+ [cytosol] + 2-Dehydro-D-gluconate [cytosol]

24. D Glycerate 2 phosphate phosphate antiporter periplasm (2PGt6pp)
   Phosphate [cytosol] + D-Glycerate 2-phosphate [periplasm] -> D-Glycerate 2-phosphate [cytosol] + Phosphate [periplasm]

25. H+/Isovalerate symport (periplasm) (3MBt2pp)
   H+ [periplasm] + 3-Methylbutanoic acid [periplasm] -> H+ [cytosol] + 3-Methylbutanoic acid [cytosol]
   Genes: WP_011829124.1

26. Na+/Isovalerate symport (periplasm) (3MBt4pp)
   Sodium [periplasm] + 3-Methylbutanoic acid [periplasm] -> Sodium [cytosol] + 3-Methylbutanoic acid [cytosol]
   Genes: WP_011829124.1

27. 3 Phospho D glycerate phosphate antiporter periplasm (3PGt6pp)
   Phosphate [cytosol] + 3-Phospho-D-glycerate [periplasm] -> 3-Phospho-D-glycerate [cytosol] + Phosphate [periplasm]

28. 4 hydroxyphenylacetate transport in via proton symport periplasm (4HOXPACt2pp)
   H+ [periplasm] + 4-Hydroxyphenylacetate [periplasm] -> H+ [cytosol] + 4-Hydroxyphenylacetate [cytosol]
   Genes: WP_011831783.1

29. 4-hydroxy-L-threonine transport (4HTHRtrpp)
   H+ [periplasm] + 4-Hydroxy-L-threonine [periplasm] <-> 4-Hydroxy-L-threonine [cytosol] + H+ [cytosol]

30. Cisaconitate transport periplasm (ACONCtupp)
   Cis-Aconitate [periplasm] -> Cis-Aconitate [cytosol]

31. Acetate reversible transport via proton symport (periplasm) (ACt2rpp)
   Acetate [periplasm] + H+ [periplasm] <-> Acetate [cytosol] + H+ [cytosol]
   Genes: WP_011828396.1 or WP_011829124.1

32. Na+/Acetate symport (periplasm) (ACt4pp)
   Acetate [periplasm] + Sodium [periplasm] <-> Acetate [cytosol] + Sodium [cytosol]
   Genes: WP_011829124.1

33. D-alanyl-D-alanine (DalaDala) transport via ABC system (periplasm) (ALAALAabcpp)
   ATP [cytosol] + H2O [cytosol] + D-Alanyl-D-alanine [periplasm] -> ADP [cytosol] + D-Alanyl-D-alanine [cytosol] + H+ [cytosol] + Phosphate [cytosol]
   Genes: WP_011830693.1 and WP_011830694.1 and WP_011830696.1 and WP_011831268.1 and WP_041929721.1

34. L-asparagine reversible transport via proton symport (periplasm) (ASNt2rpp)
   L-Asparagine [periplasm] + H+ [periplasm] <-> L-Asparagine [cytosol] + H+ [cytosol]

35. Arsenite transporter via sodium antiport (periplasm) (ASO3t4pp)
   Arsenite [cytosol] + Sodium [periplasm] -> Sodium [cytosol] + Arsenite [periplasm]
   Genes: WP_011829936.1

36. L-aspartate transport via ABC system (periplasm) (ASPabcpp), EC 3.6.3.21
   ATP [cytosol] + H2O [cytosol] + L-Aspartate [periplasm] -> ADP [cytosol] + L-Aspartate [cytosol] + H+ [cytosol] + Phosphate [cytosol]
   Genes: WP_011828043.1 and WP_011828044.1 and WP_011828046.1 and WP_036231918.1

37. Aspartate transport via proton symport (2 H) (periplasm) (ASPt2_2pp)
   L-Aspartate [periplasm] + 2 H+ [periplasm] -> L-Aspartate [cytosol] + 2 H+ [cytosol]
   Genes: WP_011828396.1

38. Butanol transport via proton symport (periplasm) (BTOHt2rpp)
   H+ [periplasm] + Butanol [periplasm] <-> H+ [cytosol] + Butanol [cytosol]

39. Butanesulfonate transport via ABC system (periplasm) (BUTSO3abcpp)
   ATP [cytosol] + H2O [cytosol] + Butanesulfonate [periplasm] -> ADP [cytosol] + Butanesulfonate [cytosol] + H+ [cytosol] + Phosphate [cytosol]
   Genes: (WP_011827715.1 and WP_011827717.1 and WP_011827718.1) or (WP_011827715.1 and WP_011827717.1 and WP_011829677.1) or (WP_011828523.1 and WP_011830987.1 and WP_041929532.1)

40. Butyrate transport via proton symport, reversible (periplasm) (BUTt2rpp)
   Butyrate (n-C4:0) [periplasm] + H+ [periplasm] <-> Butyrate (n-C4:0) [cytosol] + H+ [cytosol]
   Genes: WP_011829124.1

41. Butyrate transport via sodium symport (periplasm) (BUTt4pp)
   Butyrate (n-C4:0) [periplasm] + Sodium [periplasm] -> Butyrate (n-C4:0) [cytosol] + Sodium [cytosol]
   Genes: WP_011829124.1

42. Benzoate transport in via proton symport (periplasm) (BZt1pp)
   H+ [periplasm] + Benzoate [periplasm] -> H+ [cytosol] + Benzoate [cytosol]
   Genes: WP_011828396.1

43. Catechol transport via diffusion   periplasm (CATECHOLtpp)
   Catechol [periplasm] <-> Catechol [cytosol]

44. L-Cysteinylglycine (Cys-Gly) transport via ABC system (periplasm) (CGLYabcpp)
   ATP [cytosol] + H2O [cytosol] + Cys-Gly [periplasm] -> ADP [cytosol] + Cys-Gly [cytosol] + H+ [cytosol] + Phosphate [cytosol]
   Genes: WP_011830693.1 and WP_011830694.1 and WP_011830696.1 and WP_011831268.1 and WP_041929721.1

45. CO2 transporter via diffusion (periplasm) (CO2tpp)
   CO2 [periplasm] <-> CO2 [cytosol]
   Genes: none (spontaneous)

46. L-carnitine outward transport (H+ antiport) (CRNt2rpp)
   L-Carnitine [periplasm] + H+ [periplasm] <-> L-Carnitine [cytosol] + H+ [cytosol]
   Genes: WP_011830924.1

47. Copper transport via ABC system (periplasm) (CUabcpp), EC 3.6.3.4
   ATP [cytosol] + H2O [cytosol] + Cu2+ [periplasm] -> ADP [cytosol] + Cu2+ [cytosol] + H+ [cytosol] + Phosphate [cytosol]
   Genes: WP_011829262.1

48. L-cysteine export via facilitated transport (CYStpp)
   L-Cysteine [cytosol] -> L-Cysteine [periplasm]
   Genes: WP_011831252.1

49. D-alanine transport in via proton symport (periplasm) (DALAt2pp)
   D-Alanine [periplasm] + H+ [periplasm] -> D-Alanine [cytosol] + H+ [cytosol]

50. D-arabinose transport via proton antiport (periplasm) (DARBt3ipp)
   H+ [periplasm] + D Arabinose [cytosol] -> H+ [cytosol] + D Arabinose [periplasm]
   Genes: WP_011828472.1

51. D-lactate transport via proton symport (periplasm) (D_LACt2pp)
   H+ [periplasm] + D-Lactate [periplasm] <-> H+ [cytosol] + D-Lactate [cytosol]
   Genes: WP_011829802.1

52. Deoxy D ribose transport via proton symport periplasm (DRIBtpp)
   H+ [periplasm] + Deoxyribose [periplasm] <-> H+ [cytosol] + Deoxyribose [cytosol]

53. Ethanesulfonate transport via ABC system (periplasm) (ETHSO3abcpp)
   ATP [cytosol] + H2O [cytosol] + Ethanesulfonate [periplasm] -> ADP [cytosol] + Ethanesulfonate [cytosol] + H+ [cytosol] + Phosphate [cytosol]
   Genes: (WP_011827714.1 and WP_011827717.1 and WP_011827718.1) or (WP_011827715.1 and WP_011827717.1 and WP_011827718.1) or (WP_011827715.1 and WP_011827717.1 and WP_011829677.1)

54. Ethanol reversible transport via diffusion (periplasm) (ETOHtrpp)
   Ethanol [periplasm] <-> Ethanol [cytosol]
   Genes: none (spontaneous)

55. Iron (II) transport via ABC system (GTP) (periplasm) (FE2Gabcpp)
   GTP [cytosol] + H2O [cytosol] + Fe2+ [periplasm] -> Fe2+ [cytosol] + GDP [cytosol] + H+ [cytosol] + Phosphate [cytosol]
   Genes: WP_011828251.1

56. Iron (III) transport via ABC system (GTP) (periplasm) (FE3Gabcpp)
   GTP [cytosol] + H2O [cytosol] + Fe3+ [periplasm] -> Fe3+ [cytosol] + GDP [cytosol] + H+ [cytosol] + Phosphate [cytosol]
   Genes: WP_011828251.1

57. Enterochelin transport2 via ABC system periplasm (FEENTER2tpp)
   ATP [cytosol] + Enterochelin [cytosol] + H2O [cytosol] -> ADP [cytosol] + H+ [cytosol] + Phosphate [cytosol] + Enterochelin [periplasm]
   Genes: WP_011829470.1

58. Formamide transport (FOAMtrpp)
   Formamide [cytosol] <-> Formamide [periplasm]

59. Fumarate transport via proton symport (2 H) (periplasm) (FUMt2_2pp)
   Fumarate [periplasm] + 2 H+ [periplasm] -> Fumarate [cytosol] + 2 H+ [cytosol]
   Genes: WP_011828396.1

60. Sn-glycerol-3-phosphoethanolamine transport via ABC system (periplasm) (G3PEabcpp)
   ATP [cytosol] + H2O [cytosol] + Sn-Glycero-3-phosphoethanolamine [periplasm] -> ADP [cytosol] + Sn-Glycero-3-phosphoethanolamine [cytosol] + H+ [cytosol] + Phosphate [cytosol]

61. Sn-glycerol-3-phosphoglycerol transport via ABC system (periplasm) (G3PGabcpp)
   ATP [cytosol] + H2O [cytosol] + Glycerophosphoglycerol [periplasm] -> ADP [cytosol] + Glycerophosphoglycerol [cytosol] + H+ [cytosol] + Phosphate [cytosol]

62. D-gluconate transport via proton symport, reversible (periplasm) (GLCNt2rpp)
   D-Gluconate [periplasm] + H+ [periplasm] <-> D-Gluconate [cytosol] + H+ [cytosol]

63. L-glutamate transport via ABC system (periplasm) (GLUabcpp), EC 3.6.3.21
   ATP [cytosol] + H2O [cytosol] + L-Glutamate [periplasm] -> ADP [cytosol] + L-Glutamate [cytosol] + H+ [cytosol] + Phosphate [cytosol]
   Genes: WP_011828043.1 and WP_011828044.1 and WP_011828046.1 and WP_036231918.1

64. Sn-Glycerol 3-phosphate transport via ABC system (periplasm) (GLYC3Pabcpp), EC 3.6.3.20
   ATP [cytosol] + H2O [cytosol] + Glycerol 3-phosphate [periplasm] -> ADP [cytosol] + Glycerol 3-phosphate [cytosol] + H+ [cytosol] + Phosphate [cytosol]

65. Glycerol-3-phosphate : phosphate antiporter (periplasm) (GLYC3Pt6pp)
   Phosphate [cytosol] + Glycerol 3-phosphate [periplasm] -> Glycerol 3-phosphate [cytosol] + Phosphate [periplasm]

66. Glycolate transport via proton symport, reversible (periplasm) (GLYCLTt2rpp)
   Glycolate [periplasm] + H+ [periplasm] <-> Glycolate [cytosol] + H+ [cytosol]
   Genes: WP_011829802.1

67. Glycerol transport via channel (periplasm) (GLYCtpp)
   Glycerol [cytosol] <-> Glycerol [periplasm]
   Genes: none (spontaneous)

68. Guanine transport via diffusion (periplasm) (GUAtpp)
   Guanine [periplasm] <-> Guanine [cytosol]

69. H2O transport via diffusion (periplasm) (H2Otpp)
   H2O [periplasm] <-> H2O [cytosol]
   Genes: none (spontaneous)

70. Hydrogen transport diffusion (periplasm) (H2tpp)
   H2 [periplasm] <-> H2 [cytosol]
   Genes: none (spontaneous)

71. ICITt kt (ICITt_kt)
   H+ [periplasm] + Isocitrate [periplasm] <-> H+ [cytosol] + Isocitrate [cytosol]

72. L-isoleucine transport via ABC system (periplasm) (ILEabcpp)
   ATP [cytosol] + H2O [cytosol] + L-Isoleucine [periplasm] -> ADP [cytosol] + H+ [cytosol] + L-Isoleucine [cytosol] + Phosphate [cytosol]
   Genes: (WP_011828723.1 and WP_011829535.1 and WP_036231025.1 and WP_036231029.1 and WP_081771210.1) or (WP_011829535.1 and WP_011831249.1 and WP_036231025.1 and WP_036231029.1 and WP_041929736.1)

73. Isethionate transport via ABC system (periplasm) (ISETACabcpp)
   ATP [cytosol] + H2O [cytosol] + Isethionic acid [periplasm] -> ADP [cytosol] + H+ [cytosol] + Isethionic acid [cytosol] + Phosphate [cytosol]
   Genes: (WP_011827714.1 and WP_011827717.1 and WP_011827718.1) or (WP_011827715.1 and WP_011827717.1 and WP_011827718.1) or (WP_011827715.1 and WP_011827717.1 and WP_011829677.1) or (WP_011828523.1 and WP_011830987.1 and WP_041929532.1)

74. KDO(2)-lipid IV A transport via ABC system (periplasm) (K2L4Aabcpp)
   ATP [cytosol] + H2O [cytosol] + KDO(2)-lipid IV(A) [cytosol] -> ADP [cytosol] + H+ [cytosol] + Phosphate [cytosol] + KDO(2)-lipid IV(A) [periplasm]
   Genes: WP_011830346.1 or WP_041929542.1

75. L-leucine transport via ABC system (periplasm) (LEUabcpp)
   ATP [cytosol] + H2O [cytosol] + L-Leucine [periplasm] -> ADP [cytosol] + H+ [cytosol] + L-Leucine [cytosol] + Phosphate [cytosol]
   Genes: (WP_011828723.1 and WP_011831249.1 and WP_036231025.1 and WP_036231029.1) or (WP_011828723.1 and WP_011829535.1 and WP_036231025.1 and WP_036231029.1 and WP_081771210.1) or (WP_011829535.1 and WP_011831249.1 and WP_036231025.1 and WP_036231029.1 and WP_041929736.1)

76. L-lactate reversible transport via proton symport (periplasm) (L_LACt2rpp)
   H+ [periplasm] + L-Lactate [periplasm] <-> H+ [cytosol] + L-Lactate [cytosol]
   Genes: WP_011829802.1

77. D-Malate transport via proton symport (2 H) (periplasm) (MALDt2_2pp)
   2 H+ [periplasm] + D-Malate [periplasm] -> 2 H+ [cytosol] + D-Malate [cytosol]
   Genes: WP_011828396.1

78. Malate transport via proton symport (2 H) (periplasm) (MALt2_2pp)
   2 H+ [periplasm] + L-Malate [periplasm] -> 2 H+ [cytosol] + L-Malate [cytosol]
   Genes: WP_011828396.1

79. Methanol reversible transport via diffusion (periplasm) (MEOHtrpp)
   Methanol [periplasm] <-> Methanol [cytosol]
   Genes: none (spontaneous)

80. Methanesulfonate transport via ABC system (periplasm) (MSO3abcpp)
   ATP [cytosol] + H2O [cytosol] + Methanesulfonate [periplasm] -> ADP [cytosol] + H+ [cytosol] + Methanesulfonate [cytosol] + Phosphate [cytosol]
   Genes: (WP_011827714.1 and WP_011827717.1 and WP_011827718.1) or (WP_011827715.1 and WP_011827717.1 and WP_011827718.1) or (WP_011827715.1 and WP_011827717.1 and WP_011829677.1)

81. Nitrate transport via ABC system (periplasm) (NO3abcpp), EC 3.6.3.26
   ATP [cytosol] + H2O [cytosol] + Nitrate [periplasm] -> ADP [cytosol] + H+ [cytosol] + Nitrate [cytosol] + Phosphate [cytosol]
   Genes: WP_011828989.1 and WP_011828991.1

82. Nitrate transport in via proton symport (periplasm) (NO3t2pp)
   H+ [periplasm] + Nitrate [periplasm] -> H+ [cytosol] + Nitrate [cytosol]
   Genes: WP_011829308.1

83. Oxaloacetate transport via proton symport 2 H  periplasm (OAAt2_2pp)
   2 H+ [periplasm] + Oxaloacetate [periplasm] -> 2 H+ [cytosol] + Oxaloacetate [cytosol]
   Genes: WP_011828396.1

84. Ornithine transport via ABC system (periplasm) (ORNabcpp), EC 3.6.3.21
   ATP [cytosol] + H2O [cytosol] + Ornithine [periplasm] -> ADP [cytosol] + H+ [cytosol] + Ornithine [cytosol] + Phosphate [cytosol]
   Genes: WP_011830461.1 and WP_011830462.1 and WP_011830463.1 and WP_011830465.1

85. Orotate transport via proton symport (2 H) (periplasm) (OROTt2_2pp)
   2 H+ [periplasm] + Orotate [periplasm] -> 2 H+ [cytosol] + Orotate [cytosol]
   Genes: WP_011828396.1

86. Phosphatidate transport via ABC system (n-C12:0, periplasm) (PA120abcpp)
   ATP [cytosol] + H2O [cytosol] + 1,2-didodecanoyl-sn-glycerol 3-phosphate [cytosol] -> ADP [cytosol] + H+ [cytosol] + Phosphate [cytosol] + 1,2-didodecanoyl-sn-glycerol 3-phosphate [periplasm]
   Genes: WP_011830346.1 or WP_041929542.1

87. Phosphatidate transport via ABC system (n-C14:0, periplasm) (PA140abcpp)
   ATP [cytosol] + H2O [cytosol] + 1,2-ditetradecanoyl-sn-glycerol 3-phosphate [cytosol] -> ADP [cytosol] + H+ [cytosol] + Phosphate [cytosol] + 1,2-ditetradecanoyl-sn-glycerol 3-phosphate [periplasm]
   Genes: WP_011830346.1 or WP_041929542.1

88. Phosphatidate transport via ABC system (n-C14:1, periplasm) (PA141abcpp)
   ATP [cytosol] + H2O [cytosol] + 1,2-ditetradec-7-enoyl-sn-glycerol 3-phosphate [cytosol] -> ADP [cytosol] + H+ [cytosol] + Phosphate [cytosol] + 1,2-ditetradec-7-enoyl-sn-glycerol 3-phosphate [periplasm]
   Genes: WP_011830346.1 or WP_041929542.1

89. Phosphatidate transport via ABC system (n-C16:0, periplasm) (PA160abcpp)
   ATP [cytosol] + H2O [cytosol] + 1,2-dihexadecanoyl-sn-glycerol 3-phosphate [cytosol] -> ADP [cytosol] + H+ [cytosol] + Phosphate [cytosol] + 1,2-dihexadecanoyl-sn-glycerol 3-phosphate [periplasm]
   Genes: WP_011830346.1 or WP_041929542.1

90. Phosphatidate transport via ABC system (n-C16:1, periplasm) (PA161abcpp)
   ATP [cytosol] + H2O [cytosol] + 1,2-dihexadec-9-enoyl-sn-glycerol 3-phosphate [cytosol] -> ADP [cytosol] + H+ [cytosol] + Phosphate [cytosol] + 1,2-dihexadec-9-enoyl-sn-glycerol 3-phosphate [periplasm]
   Genes: WP_011830346.1 or WP_041929542.1

91. Phosphatidate transport via ABC system (n-C18:0, periplasm) (PA180abcpp)
   ATP [cytosol] + H2O [cytosol] + 1,2-dioctadecanoyl-sn-glycerol 3-phosphate [cytosol] -> ADP [cytosol] + H+ [cytosol] + Phosphate [cytosol] + 1,2-dioctadecanoyl-sn-glycerol 3-phosphate [periplasm]
   Genes: WP_011830346.1 or WP_041929542.1

92. Phosphatidate transport via ABC system (n-C18:1, periplasm) (PA181abcpp)
   ATP [cytosol] + H2O [cytosol] + 1,2-dioctadec-11-enoyl-sn-glycerol 3-phosphate [cytosol] -> ADP [cytosol] + H+ [cytosol] + Phosphate [cytosol] + 1,2-dioctadec-11-enoyl-sn-glycerol 3-phosphate [periplasm]
   Genes: WP_011830346.1 or WP_041929542.1

93. Phenylacetic acid transport via sodium symport MSF (PACt3)
   Sodium [periplasm] + Phenylacetic acid [periplasm] <-> Sodium [cytosol] + Phenylacetic acid [cytosol]

94. Phosphatidylethanolamine transport via ABC system (n-C12:0, periplasm) (PE120abcpp)
   ATP [cytosol] + H2O [cytosol] + Phosphatidylethanolamine (didodecanoyl, n-C12:0) [cytosol] -> ADP [cytosol] + H+ [cytosol] + Phosphate [cytosol] + Phosphatidylethanolamine (didodecanoyl, n-C12:0) [periplasm]
   Genes: WP_011830346.1 or WP_041929542.1

95. Phosphatidylethanolamine transport via ABC system (n-C14:0, periplasm) (PE140abcpp)
   ATP [cytosol] + H2O [cytosol] + Phosphatidylethanolamine (ditetradecanoyl, n-C14:0) [cytosol] -> ADP [cytosol] + H+ [cytosol] + Phosphate [cytosol] + Phosphatidylethanolamine (ditetradecanoyl, n-C14:0) [periplasm]
   Genes: WP_011830346.1 or WP_041929542.1

96. Phosphatidylethanolamine transport via ABC system (n-C14:1, periplasm) (PE141abcpp)
   ATP [cytosol] + H2O [cytosol] + Phosphatidylethanolamine (ditetradec-7-enoyl, n-C14:1) [cytosol] -> ADP [cytosol] + H+ [cytosol] + Phosphate [cytosol] + Phosphatidylethanolamine (ditetradec-7-enoyl, n-C14:1) [periplasm]
   Genes: WP_011830346.1 or WP_041929542.1

97. Phosphatidylethanolamine transport via ABC system (n-C16:0, periplasm) (PE160abcpp)
   ATP [cytosol] + H2O [cytosol] + Phosphatidylethanolamine (dihexadecanoyl, n-C16:0) [cytosol] -> ADP [cytosol] + H+ [cytosol] + Phosphate [cytosol] + Phosphatidylethanolamine (dihexadecanoyl, n-C16:0) [periplasm]
   Genes: WP_011830346.1 or WP_041929542.1

98. Phosphatidylethanolamine transport via ABC system (n-C16:1, periplasm) (PE161abcpp)
   ATP [cytosol] + H2O [cytosol] + Phosphatidylethanolamine (dihexadec-9enoyl, n-C16:1) [cytosol] -> ADP [cytosol] + H+ [cytosol] + Phosphate [cytosol] + Phosphatidylethanolamine (dihexadec-9enoyl, n-C16:1) [periplasm]
   Genes: WP_011830346.1 or WP_041929542.1

99. Phosphatidylethanolamine transport via ABC system (n-C18:0, periplasm) (PE180abcpp)
   ATP [cytosol] + H2O [cytosol] + Phosphatidylethanolamine (dioctadecanoyl, n-C18:0) [cytosol] -> ADP [cytosol] + H+ [cytosol] + Phosphate [cytosol] + Phosphatidylethanolamine (dioctadecanoyl, n-C18:0) [periplasm]
   Genes: WP_011830346.1 or WP_041929542.1

100. Phosphatidylethanolamine transport via ABC system (n-C18:1, periplasm) (PE181abcpp)
   ATP [cytosol] + H2O [cytosol] + Phosphatidylethanolamine (dioctadec-11-enoyl, n-C18:1) [cytosol] -> ADP [cytosol] + H+ [cytosol] + Phosphate [cytosol] + Phosphatidylethanolamine (dioctadec-11-enoyl, n-C18:1) [periplasm]
   Genes: WP_011830346.1 or WP_041929542.1

101. Phosphatidylglycerol transport via ABC system (n-C12:0, periplasm) (PG120abcpp)
   ATP [cytosol] + H2O [cytosol] + Phosphatidylglycerol (didodecanoyl, n-C12:0) [cytosol] -> ADP [cytosol] + H+ [cytosol] + Phosphate [cytosol] + Phosphatidylglycerol (didodecanoyl, n-C12:0) [periplasm]
   Genes: WP_011830346.1 or WP_041929542.1

102. Phosphatidylglycerol transport via ABC system (n-C14:0, periplasm) (PG140abcpp)
   ATP [cytosol] + H2O [cytosol] + Phosphatidylglycerol (ditetradecanoyl, n-C14:0) [cytosol] -> ADP [cytosol] + H+ [cytosol] + Phosphate [cytosol] + Phosphatidylglycerol (ditetradecanoyl, n-C14:0) [periplasm]
   Genes: WP_011830346.1 or WP_041929542.1

103. Phosphatidylglycerol transport via ABC system (n-C14:1, periplasm) (PG141abcpp)
   ATP [cytosol] + H2O [cytosol] + Phosphatidylglycerol (ditetradec-7-enoyl, n-C14:1) [cytosol] -> ADP [cytosol] + H+ [cytosol] + Phosphate [cytosol] + Phosphatidylglycerol (ditetradec-7-enoyl, n-C14:1) [periplasm]
   Genes: WP_011830346.1 or WP_041929542.1

104. Phosphatidylglycerol transport via ABC system (n-C16:0, periplasm) (PG160abcpp)
   ATP [cytosol] + H2O [cytosol] + Phosphatidylglycerol (dihexadecanoyl, n-C16:0) [cytosol] -> ADP [cytosol] + H+ [cytosol] + Phosphate [cytosol] + Phosphatidylglycerol (dihexadecanoyl, n-C16:0) [periplasm]
   Genes: WP_011830346.1 or WP_041929542.1

105. Phosphatidylglycerol transport via ABC system (n-C16:1, periplasm) (PG161abcpp)
   ATP [cytosol] + H2O [cytosol] + Phosphatidylglycerol (dihexadec-9-enoyl, n-C16:1) [cytosol] -> ADP [cytosol] + H+ [cytosol] + Phosphate [cytosol] + Phosphatidylglycerol (dihexadec-9-enoyl, n-C16:1) [periplasm]
   Genes: WP_011830346.1 or WP_041929542.1

106. Phosphatidylglycerol transport via ABC system (n-C18:0, periplasm) (PG180abcpp)
   ATP [cytosol] + H2O [cytosol] + Phosphatidylglycerol (dioctadecanoyl, n-C18:0) [cytosol] -> ADP [cytosol] + H+ [cytosol] + Phosphate [cytosol] + Phosphatidylglycerol (dioctadecanoyl, n-C18:0) [periplasm]
   Genes: WP_011830346.1 or WP_041929542.1

107. Phosphatidylglycerol transport via ABC system (n-C18:1, periplasm) (PG181abcpp)
   ATP [cytosol] + H2O [cytosol] + Phosphatidylglycerol (dioctadec-11-enoyl, n-C18:1) [cytosol] -> ADP [cytosol] + H+ [cytosol] + Phosphate [cytosol] + Phosphatidylglycerol (dioctadec-11-enoyl, n-C18:1) [periplasm]
   Genes: WP_011830346.1 or WP_041929542.1

108. Phosphatidylglycerophosphate transport via ABC system (n-C12:0, periplasm) (PGP120abcpp)
   ATP [cytosol] + H2O [cytosol] + Phosphatidylglycerophosphate (didodecanoyl, n-C12:0) [cytosol] -> ADP [cytosol] + H+ [cytosol] + Phosphate [cytosol] + Phosphatidylglycerophosphate (didodecanoyl, n-C12:0) [periplasm]
   Genes: WP_011830346.1 or WP_041929542.1

109. Phosphatidylglycerophosphate transport via ABC system (n-C14:0, periplasm) (PGP140abcpp)
   ATP [cytosol] + H2O [cytosol] + Phosphatidylglycerophosphate (ditetradecanoyl, n-C14:0) [cytosol] -> ADP [cytosol] + H+ [cytosol] + Phosphate [cytosol] + Phosphatidylglycerophosphate (ditetradecanoyl, n-C14:0) [periplasm]
   Genes: WP_011830346.1 or WP_041929542.1

110. Phosphatidylglycerophosphate transport via ABC system (n-C14:1, periplasm) (PGP141abcpp)
   ATP [cytosol] + H2O [cytosol] + Phosphatidylglycerophosphate (ditetradec-7-enoyl, n-C14:1) [cytosol] -> ADP [cytosol] + H+ [cytosol] + Phosphate [cytosol] + Phosphatidylglycerophosphate (ditetradec-7-enoyl, n-C14:1) [periplasm]
   Genes: WP_011830346.1 or WP_041929542.1

111. Phosphatidylglycerophosphate transport via ABC system (n-C16:0, periplasm) (PGP160abcpp)
   ATP [cytosol] + H2O [cytosol] + Phosphatidylglycerophosphate (dihexadecanoyl, n-C16:0) [cytosol] -> ADP [cytosol] + H+ [cytosol] + Phosphate [cytosol] + Phosphatidylglycerophosphate (dihexadecanoyl, n-C16:0) [periplasm]
   Genes: WP_011830346.1 or WP_041929542.1

112. Phosphatidylglycerophosphate transport via ABC system (n-C16:1, periplasm) (PGP161abcpp)
   ATP [cytosol] + H2O [cytosol] + Phosphatidylglycerophosphate (dihexadec-9-enoyl, n-C16:1) [cytosol] -> ADP [cytosol] + H+ [cytosol] + Phosphate [cytosol] + Phosphatidylglycerophosphate (dihexadec-9-enoyl, n-C16:1) [periplasm]
   Genes: WP_011830346.1 or WP_041929542.1

113. Phosphatidylglycerophosphate transport via ABC system (n-C18:0, periplasm) (PGP180abcpp)
   ATP [cytosol] + H2O [cytosol] + Phosphatidylglycerophosphate (dioctadecanoyl, n-C18:0) [cytosol] -> ADP [cytosol] + H+ [cytosol] + Phosphate [cytosol] + Phosphatidylglycerophosphate (dioctadecanoyl, n-C18:0) [periplasm]
   Genes: WP_011830346.1 or WP_041929542.1

114. Phosphatidylglycerophosphate transport via ABC system (n-C18:1, periplasm) (PGP181abcpp)
   ATP [cytosol] + H2O [cytosol] + Phosphatidylglycerophosphate (dioctadec-11-enoyl, n-C18:1) [cytosol] -> ADP [cytosol] + H+ [cytosol] + Phosphate [cytosol] + Phosphatidylglycerophosphate (dioctadec-11-enoyl, n-C18:1) [periplasm]
   Genes: WP_011830346.1 or WP_041929542.1

115. Inorganic diphosphatase (one proton translocation) (periplasm) (PPA_1pp), EC 3.6.1.1
   H2O [cytosol] + Diphosphate [cytosol] -> 2 Phosphate [cytosol] + H+ [periplasm]
   Genes: WP_011829714.1

116. H+/Propionate symporter (periplasm) (PPAt2pp)
   H+ [periplasm] + Propionate (n-C3:0) [periplasm] -> H+ [cytosol] + Propionate (n-C3:0) [cytosol]
   Genes: WP_011829124.1

117. Na+/Propionate symporter (periplasm) (PPAt4pp)
   Sodium [periplasm] + Propionate (n-C3:0) [periplasm] -> Sodium [cytosol] + Propionate (n-C3:0) [cytosol]
   Genes: WP_011829124.1

118. L-Prolinylglycine (Pro-Gly) transport via ABC system (periplasm) (PROGLYabcpp)
   ATP [cytosol] + H2O [cytosol] + L-Prolinylglycine [periplasm] -> ADP [cytosol] + H+ [cytosol] + Phosphate [cytosol] + L-Prolinylglycine [cytosol]
   Genes: WP_011830693.1 and WP_011830694.1 and WP_011830696.1 and WP_011831268.1 and WP_041929721.1

119. L-proline reversible transport via proton symport (periplasm) (PROt2rpp)
   H+ [periplasm] + L-Proline [periplasm] <-> H+ [cytosol] + L-Proline [cytosol]
   Genes: WP_011830924.1

120. Putrescine transport via ABC system (periplasm) (PTRCabcpp), EC 3.6.3.31
   ATP [cytosol] + H2O [cytosol] + Putrescine [periplasm] -> ADP [cytosol] + H+ [cytosol] + Phosphate [cytosol] + Putrescine [cytosol]
   Genes: (WP_011829497.1 and WP_011829499.1 and WP_011829500.1 and WP_011829501.1) or (WP_011829498.1 and WP_011829499.1 and WP_011829500.1 and WP_011829501.1)

121. P XYLtpp (P_XYLtpp)
   P-methyltoluene [periplasm] <-> P-methyltoluene [cytosol]

122. Pyruvate reversible transport via proton symport (periplasm) (PYRt2rpp)
   H+ [periplasm] + Pyruvate [periplasm] <-> H+ [cytosol] + Pyruvate [cytosol]
   Genes: WP_011829124.1

123. Pyruvate transport via sodium symport (PYRt4pp)
   Sodium [periplasm] + Pyruvate [periplasm] -> Sodium [cytosol] + Pyruvate [cytosol]
   Genes: WP_011829124.1

124. Salmochelin S4 transport via ABC system periplasm (SALCHS4abcpp)
   ATP [cytosol] + H2O [cytosol] + Salmochelin-S4 [cytosol] -> ADP [cytosol] + H+ [cytosol] + Phosphate [cytosol] + Salmochelin-S4 [periplasm]
   Genes: WP_011829470.1

125. Sulfite transport via ABC system (periplasm) (SO3abcpp)
   ATP [cytosol] + H2O [cytosol] + Sulfite [periplasm] -> ADP [cytosol] + H+ [cytosol] + Phosphate [cytosol] + Sulfite [cytosol]
   Genes: WP_011827723.1 and WP_011827725.1 and WP_011827726.1 and WP_011827727.1

126. Spermidine transport out via proton antiport (periplasm) (SPMDt3pp)
   Spermidine [cytosol] + H+ [periplasm] -> H+ [cytosol] + Spermidine [periplasm]
   Genes: WP_011829606.1

127. Succinate transport via proton symport (2 H) (periplasm) (SUCCt2_2pp)
   2 H+ [periplasm] + Succinate [periplasm] -> 2 H+ [cytosol] + Succinate [cytosol]
   Genes: WP_011828396.1

128. Sulfoacetate transport via ABC system (periplasm) (SULFACabcpp)
   ATP [cytosol] + H2O [cytosol] + Sulfoacetate [periplasm] -> ADP [cytosol] + H+ [cytosol] + Phosphate [cytosol] + Sulfoacetate [cytosol]
   Genes: (WP_011827715.1 and WP_011827717.1 and WP_011827718.1) or (WP_011827715.1 and WP_011827717.1 and WP_011829677.1)

129. D-tartrate transport via proton symport (3 H) (periplasm) (TARTt2_3pp)
   3 H+ [periplasm] + D-tartrate [periplasm] -> 3 H+ [cytosol] + D-tartrate [cytosol]

130. Taurine transport via ABC system (periplasm) (TAURabcpp), EC 3.6.3.36
   ATP [cytosol] + H2O [cytosol] + Taurine [periplasm] -> ADP [cytosol] + H+ [cytosol] + Phosphate [cytosol] + Taurine [cytosol]
   Genes: (WP_011827714.1 and WP_011827717.1 and WP_011827718.1) or (WP_011828523.1 and WP_011830987.1 and WP_041929532.1)

131. L-threonine transport via ABC system (periplasm) (THRabcpp)
   ATP [cytosol] + H2O [cytosol] + L-Threonine [periplasm] -> ADP [cytosol] + H+ [cytosol] + Phosphate [cytosol] + L-Threonine [cytosol]
   Genes: WP_011828723.1 and WP_011829535.1 and WP_036231025.1 and WP_036231029.1 and WP_081771210.1

132. L-threonine reversible transport via proton symport (periplasm) (THRt2rpp)
   H+ [periplasm] + L-Threonine [periplasm] <-> H+ [cytosol] + L-Threonine [cytosol]

133. UHBZ1t LPAREN pp RPAREN (UHBZ1t_pp)
   H+ [periplasm] + 4-Hydroxybenzoate [periplasm] <-> 4-Hydroxybenzoate [cytosol] + H+ [cytosol]

134. L-valine transport via ABC system (periplasm) (VALabcpp)
   ATP [cytosol] + H2O [cytosol] + L-Valine [periplasm] -> ADP [cytosol] + H+ [cytosol] + Phosphate [cytosol] + L-Valine [cytosol]
   Genes: (WP_011828723.1 and WP_011829535.1 and WP_036231025.1 and WP_036231029.1 and WP_081771210.1) or (WP_011829535.1 and WP_011831249.1 and WP_036231025.1 and WP_036231029.1 and WP_041929736.1)

135. Vanillateproton symport transport (VANKpp)
   H+ [periplasm] + Vanillate [periplasm] <-> H+ [cytosol] + Vanillate [cytosol]

136. L-arabinose transport via proton symport (periplasm) (ARBt2rpp)
   L-Arabinose [periplasm] + H+ [periplasm] <-> L-Arabinose [cytosol] + H+ [cytosol]

137. L-arabinose transport via proton antiport (periplasm) (ARBt3ipp)
   L-Arabinose [cytosol] + H+ [periplasm] -> H+ [cytosol] + L-Arabinose [periplasm]
   Genes: WP_011828472.1

138. L-arginine transport via ABC system (periplasm) (ARGabcpp), EC 3.6.3.21
   ATP [cytosol] + H2O [cytosol] + L-Arginine [periplasm] -> ADP [cytosol] + L-Arginine [cytosol] + H+ [cytosol] + Phosphate [cytosol]
   Genes: WP_011830461.1 and WP_011830462.1 and WP_011830463.1 and WP_011830465.1

139. L-arginine transport out via proton antiport (cytoplasm to periplasm) (ARGt3pp)
   L-Arginine [cytosol] + H+ [periplasm] -> H+ [cytosol] + L-Arginine [periplasm]
   Genes: WP_011831092.1

140. Arsenate reversible transport via symport (periplasm) (ASO4rt2rpp)
   H+ [periplasm] + Arsenate [periplasm] <-> Arsenate [cytosol] + H+ [cytosol]
   Genes: WP_011830591.1

141. Arsenate transporter via sodium antiport (periplasm) (ASO4t4pp)
   Arsenate [cytosol] + Sodium [periplasm] -> Sodium [cytosol] + Arsenate [periplasm]
   Genes: WP_011829936.1

142. D-carnitine outward transport (H+ antiport) (CRNDt2rpp)
   D-Carnitine [periplasm] + H+ [periplasm] <-> D-Carnitine [cytosol] + H+ [cytosol]
   Genes: WP_011830924.1

143. L-carnitine/D-carnitine antiporter (periplasm) (CRNt8pp)
   D-Carnitine [cytosol] + L-Carnitine [periplasm] -> L-Carnitine [cytosol] + D-Carnitine [periplasm]

144. Chromate transport via ABC system (periplasm) (CRO4abcpp)
   ATP [cytosol] + H2O [cytosol] + Chromate [periplasm] -> ADP [cytosol] + H+ [cytosol] + Phosphate [cytosol] + Chromate [cytosol]
   Genes: WP_011827723.1 and WP_011827725.1 and WP_011827726.1 and WP_011827727.1

145. Chromate transport out via proton antiport (cytoplasm to periplasm) (CRO4t3pp)
   H+ [periplasm] + Chromate [cytosol] -> H+ [cytosol] + Chromate [periplasm]
   Genes: WP_011829797.1 and WP_011830114.1

146. Formate transport via proton symport (uptake only, periplasm) (FORt2pp)
   Formate [periplasm] + H+ [periplasm] -> Formate [cytosol] + H+ [cytosol]
   Genes: WP_011827619.1

147. Formate transport via diffusion (cytoplasm to periplasm) (FORtppi)
   Formate [cytosol] -> Formate [periplasm]
   Genes: WP_011827619.1

148. Indole transport via proton symport, irreversible (periplasm) (INDOLEt2pp)
   H+ [cytosol] + Indole [cytosol] -> H+ [periplasm] + Indole [periplasm]
   Genes: WP_011830548.1 or (WP_011830547.1 and WP_011830548.1) or (WP_011828640.1 and WP_011830546.1 and WP_011830548.1) or (WP_011828640.1 and WP_011830547.1 and WP_011830548.1)

149. Indole transport via proton symport, reversible (periplasm) (INDOLEt2rpp)
   H+ [periplasm] + Indole [periplasm] <-> H+ [cytosol] + Indole [cytosol]

150. Lactose transport via proton aniport (periplasm) (LCTSt3ipp)
   Lactose [cytosol] + H+ [periplasm] -> H+ [cytosol] + Lactose [periplasm]
   Genes: WP_011828472.1

151. Lactose transport via proton symport (periplasm) (LCTStpp)
   H+ [periplasm] + Lactose [periplasm] <-> H+ [cytosol] + Lactose [cytosol]

152. L-lysine transport via ABC system (periplasm) (LYSabcpp), EC 3.6.3.21
   ATP [cytosol] + H2O [cytosol] + L-Lysine [periplasm] -> ADP [cytosol] + H+ [cytosol] + L-Lysine [cytosol] + Phosphate [cytosol]
   Genes: WP_011830461.1 and WP_011830462.1 and WP_011830463.1 and WP_011830465.1

153. L-lysine transport out via proton antiport (cytoplasm to periplasm) (LYSt3pp)
   L-Lysine [cytosol] + H+ [periplasm] -> H+ [cytosol] + L-Lysine [periplasm]
   Genes: WP_011828280.1 or WP_011831092.1

154. Melibiose transport in via symport (periplasm) (MELIBt2pp)
   H+ [periplasm] + Melibiose [periplasm] -> H+ [cytosol] + Melibiose [cytosol]

155. Melibiose transport in via antiport (periplasm) (MELIBt3ipp)
   Melibiose [cytosol] + H+ [periplasm] -> H+ [cytosol] + Melibiose [periplasm]
   Genes: WP_011828472.1

Genes: WP_011829053.1, WP_011831136.1, WP_011829124.1, WP_011831783.1, WP_011828396.1, WP_011830693.1, WP_011830694.1, WP_011830696.1, WP_011831268.1, WP_041929721.1, WP_011828472.1, WP_011830461.1, WP_011830462.1, WP_011830463.1, WP_011830465.1, WP_011831092.1, WP_011829936.1, WP_011830591.1, WP_011828043.1, WP_011828044.1, WP_011828046.1, WP_036231918.1, WP_011827715.1, WP_011827717.1, WP_011827718.1, WP_011829677.1, WP_011828523.1, WP_011830987.1, WP_041929532.1, WP_011830924.1, WP_011827723.1, WP_011827725.1, WP_011827726.1, WP_011827727.1, WP_011829797.1, WP_011830114.1, WP_011829262.1, WP_011831252.1, WP_011829802.1, WP_011827714.1, WP_011828251.1, WP_011829470.1, WP_011827619.1, WP_011828723.1, WP_011829535.1, WP_036231025.1, WP_036231029.1, WP_081771210.1, WP_011831249.1, WP_041929736.1, WP_011830548.1, WP_011830547.1, WP_011828640.1, WP_011830546.1, WP_011830346.1, WP_041929542.1, WP_011828280.1, WP_011828989.1, WP_011828991.1, WP_011829308.1, WP_011829714.1, WP_011829497.1, WP_011829499.1, WP_011829500.1, WP_011829501.1, WP_011829498.1, WP_011829606.1